D-alanine biosynthesis in Clostridium drakei

Class: Amino-acid biosynthesis. Proteins placed by automatic annotation (unreviewed entries).

Sub-pathway: D-alanine from L-alanine
Step 1 of 1: alanine racemase (EC 5.1.1.1). Genes: B9W14_09585 (A0A2U8DPZ9), B9W14_13585 (A0A2U8DS88), B9W14_23120 (A0A2U8DWV3)
  L-alanine = D-alanine [RHEA:20249]
